AMP biosynthesis via de novo pathway in Lentibacillus salicampi

Class: Purine metabolism. Proteins placed by automatic annotation (unreviewed entries).

Sub-pathway: AMP from IMP
Step 1 of 2: adenylosuccinate synthase (EC 6.3.4.4). Genes: purA (E4U82_14900, A0A4Y9A849)
  IMP + L-aspartate + GTP = N(6)-(1,2-dicarboxyethyl)-AMP + GDP + phosphate + 2 H(+) [RHEA:15753]
Step 2 of 2: adenylosuccinate lyase (EC 4.3.2.2). Genes: purB (E4U82_11280, A0A4Y9ACI1)
  (2S)-2-[5-amino-1-(5-phospho-beta-D-ribosyl)imidazole-4-carboxamido]succinate = 5-amino-1-(5-phospho-beta-D-ribosyl)imidazole-4-carboxamide + fumarate [RHEA:23920]
  N(6)-(1,2-dicarboxyethyl)-AMP = fumarate + AMP [RHEA:16853]
